Organism: Frankia casuarinae. Proteins placed by automatic annotation (unreviewed entries).

Sub-pathway: 2-hydroxy-3-oxobutyl phosphate from D-ribulose 5-phosphate
Step 1 of 1: 3,4-dihydroxy-2-butanone-4-phosphate synthase (EC 4.1.99.12); GTP cyclohydrolase II (EC 3.5.4.25). Genes: ribBA (Francci3_3186, Q2J849)
  D-ribulose 5-phosphate = (2S)-2-hydroxy-3-oxobutyl phosphate + formate + H(+) [RHEA:18457]
  GTP + 4 H2O = 2,5-diamino-6-hydroxy-4-(5-phosphoribosylamino)-pyrimidine + formate + 2 phosphate + 3 H(+) [RHEA:23704]

Pathway: riboflavin biosynthesis (cofactor biosynthesis) in Frankia casuarinae.
